Peroxisomal fatty acid beta-oxidation in Pichia kudriavzevii

Class: Lipid metabolism. Proteins placed by automatic annotation (unreviewed entries).

Member: acyl-CoA oxidase (EC 1.3.3.6). Genes: C5L36_0C05250 (A0A1V2LM40)
  a 2,3-saturated acyl-CoA + O2 = a (2E)-enoyl-CoA + H2O2 [RHEA:38959]
